Organism: Lachnoanaerobaculum umeaense. Proteins placed by automatic annotation (unreviewed entries).

Sub-pathway: uracil from uridine (phosphorylase route)
Step 1 of 1: uridine phosphorylase (EC 2.4.2.3); pyrimidine-nucleoside phosphorylase (EC 2.4.2.2). Genes: udp (D4A81_07655, A0A385Q2J5)
  uridine + phosphate = alpha-D-ribose 1-phosphate + uracil [RHEA:24388]

Sub-pathway: UMP from uracil
Step 1 of 1: uracil phosphoribosyltransferase (EC 2.4.2.9). Genes: upp (D4A81_06130, A0A385Q030)
  UMP + diphosphate = 5-phospho-alpha-D-ribose 1-diphosphate + uracil [RHEA:13017]

Pathway: UMP biosynthesis via salvage pathway (pyrimidine metabolism) in Lachnoanaerobaculum umeaense.
